(R)-pantothenate biosynthesis in Aliidiomarina shirensis

Class: Cofactor biosynthesis. Proteins placed by automatic annotation (unreviewed entries).

Sub-pathway: (R)-pantoate from 3-methyl-2-oxobutanoate
Step 1 of 2: 3-methyl-2-oxobutanoate hydroxymethyltransferase (EC 2.1.2.11). Genes: panB (CWE13_10105, A0A432WR12)
  (6R)-5,10-methylene-5,6,7,8-tetrahydrofolate + 3-methyl-2-oxobutanoate + H2O = 2-dehydropantoate + (6S)-5,6,7,8-tetrahydrofolate [RHEA:11824]
Step 2 of 2: 2-dehydropantoate 2-reductase (EC 1.1.1.169). Genes: CWE13_04630 (A0A432WU13)
  (R)-pantoate + NADP(+) = 2-dehydropantoate + NADPH + H(+) [RHEA:16233]

Sub-pathway: (R)-pantothenate from (R)-pantoate and beta-alanine
Step 1 of 1: pantoate--beta-alanine ligase (AMP-forming) (EC 6.3.2.1). Genes: panC (CWE13_10110, A0A432WR25)
  (R)-pantoate + beta-alanine + ATP = (R)-pantothenate + AMP + diphosphate + H(+) [RHEA:10912]
